One subsystem of AGORA2 Pirellula staleyi DSM 6068, a genome-scale metabolic model of Pirellula staleyi DSM 6068, version 2.01: 3 reactions and 4 genes.
Reactions are grouped by the subsystem they have in other AGORA2 strains.

- 2 H+ + 2 superoxide -> Hydrogen peroxide + O2 in the cytoplasm. Superoxide Dismutase (EC 1.15.1.1), encoded by PSTA_RS20645.
- Hydrogen peroxide + Reduced thioredoxin -> 2 H2O + Oxidized thioredoxin in the cytoplasm. hydrogen peroxide reductase (thioredoxin) (EC 1.11.1.7), encoded by PSTA_RS07735.
- 2 Hydrogen peroxide -> 2 H2O + O2 in the cytoplasm. Hydrogen-Peroxide:Hydrogen-Peroxide Oxidoreductase Ec:1.11.1.6, encoded by PSTA_RS13490 or PSTA_RS05915.

Genes: PSTA_RS20645, PSTA_RS07735, PSTA_RS13490, PSTA_RS05915

Subsystem: ROS detoxification